Citric Acid Cycle in Bartonella tribocorum CIP 105476
Subsystem of EMBL GEMs Bartonella tribocorum CIP 105476, a genome-scale metabolic model of Bartonella tribocorum CIP 105476. It holds 10 reactions and 9 genes.
The model file names no subsystems; reactions are grouped by the subsystem or pathway that their identifiers have in BiGG, VMH, KEGG or MetaCyc, so a group may be only a fragment of its pathway.

- CoA + S Succinyldihydrolipoamide => Succinyl-CoA + Dihydrolipoamide in the cytosol. Oxoglutarate dehydrogenase (dihydrolipoamide S-succinyltransferase) (EC 2.3.1.61), encoded by WP_012232615.1.
- ATP + CoA + Succinate <=> ADP + Phosphate + Succinyl-CoA in the cytosol. Succinyl-CoA synthetase (ADP-forming) (EC 6.2.1.5), encoded by WP_012232617.1 and WP_012232618.1.
- Fumarate + H2O <=> L-Malate in the cytosol. Fumarase (EC 4.2.1.2), encoded by WP_012232345.1 or WP_081458182.1.
- L-Malate + NAD+ <=> H+ + NADH + Oxaloacetate in the cytosol. Malate dehydrogenase (EC 1.1.1.37), encoded by WP_012232619.1.
- Acetyl-CoA + H2O + Oxaloacetate => Citrate + CoA + H+ in the cytosol. Citrate synthase (EC 2.3.3.3), encoded by WP_012231522.1.
- Citrate <=> Isocitrate in the cytosol. Aconitase (EC 4.2.1.3), encoded by WP_012230449.1.
- Cis-Aconitate + H2O <=> Isocitrate in the cytosol. Aconitase (half-reaction B, Isocitrate hydro-lyase) (EC 4.2.1.3), encoded by WP_012230449.1.
- Isocitrate + NADP+ <=> 2-Oxoglutarate + CO2 + NADPH in the cytosol. Isocitrate dehydrogenase (NADP) (EC 1.1.1.42), encoded by WP_012231921.1.
- Citrate <=> Cis-Aconitate + H2O in the cytosol. Aconitase (half-reaction A, Citrate hydro-lyase) (EC 4.2.1.3), encoded by WP_012230449.1.
- FADH2 + Fumarate => FAD + Succinate in the cytosol. Succinate dehydrogenase (EC 1.3.5.1), no gene assigned.

Genes: WP_012230449.1, WP_012232615.1, WP_012231522.1, WP_012232345.1, WP_081458182.1, WP_012231921.1, WP_012232619.1, WP_012232617.1, WP_012232618.1